Gut microbiome atlas model msp_1548: Amino sugar and nucleotide sugar metabolism
Organism: unclassified Fournierella (metagenomic species pangenome msp_1548)
17 reactions.
The model file names no subsystems; reactions are grouped by the subsystem or pathway that their identifiers have in BiGG, VMH, KEGG or MetaCyc, so a group may be only a fragment of its pathway.

1. Hexosaminidase, EC 3.2.1.52
   H2O + Chitobiose → 2 N-Acetyl-D-glucosamine  (cytosol)

2. ATP:N-acetyl-D-glucosamine 6-phosphotransferase, EC 2.7.1.59
   ATP + N-Acetyl-D-glucosamine → ADP + N-Acetyl-D-glucosamine 6-phosphate  (cytosol)

3. N-Acetyl-D-glucosamine-6-phosphate amidohydrolase, EC 3.5.1.25
   H2O + N-Acetyl-D-glucosamine 6-phosphate → Acetate + D-Glucosamine phosphate  (cytosol)

4. D-Glucosamine-6-phosphate ketol-isomerase(deaminating), EC 3.5.99.6
   H2O + D-Glucosamine phosphate ⇌ NH3 + D-fructose-6-phosphate  (cytosol)

5. D-Glucosamine 1-phosphate 1,6-phosphomutase, EC 5.4.2.10, 5.4.2.2
   D-Glucosamine1-phosphate ⇌ D-Glucosamine phosphate  (cytosol)

6. N-Acetyl-D-glucosamine 6-phosphate 2-epimerase, EC 5.1.3.9
   N-Acetyl-D-glucosamine 6-phosphate ⇌ N-Acetylmannosamine 6-phosphate  (cytosol)

7. N-Acyl-D-glucosamine 2-epimerase, EC 5.1.3.8
   N-Acetyl-D-glucosamine ⇌ N-Acetyl-D-mannosamine  (cytosol)

8. N-Acetylneuraminate pyruvate-lyase, EC 4.1.3.3
   Neu5Ac ⇌ Pyruvate + N-Acetyl-D-mannosamine  (cytosol)

9. Acetyl-CoA:D-glucosamine-1-phosphate N-acetyltransferase, EC 2.3.1.157, 2.3.1.4
   Acetyl-CoA + D-Glucosamine1-phosphate → CoA + H+ + N-Acetyl-D-glucosamine1-phosphate  (cytosol)

10. UTP:N-acetyl-alpha-D-glucosamine-1-phosphate uridylyltransferase, EC 2.7.7.23
   UTP + N-Acetyl-D-glucosamine1-phosphate ⇌ PPi + UDP-N-acetylglucosamine  (cytosol)

11. UDP-N-acetyl-D-glucosamine 2-epimerase, EC 5.1.3.14
   UDP-N-acetylglucosamine ⇌ UDP-N-acetyl-D-mannosamine  (cytosol)

12. rxn01953, EC 3.1.4.-, 5.1.3.14
   H2O + UDP-N-acetyl-D-mannosamine → UDP + N-Acetyl-D-mannosamine  (cytosol)

13. UDP-N-acetyl-D-glucosamine:NAD+ 6-oxidoreductase, EC 1.1.1.136
   H2O + 2 NAD + UDP-N-acetylglucosamine → 2 NADH + 3 H+ + UDP-N-acetyl-D-glucosaminouronate  (cytosol)

14. Phosphoenolpyruvate:UDP-N-acetyl-D-glucosamine, EC 2.5.1.7
   UDP-N-acetylglucosamine + Phosphoenolpyruvate ⇌ Phosphate + H+ + UDP-N-acetylglucosamine enolpyruvate  (cytosol)

15. UDP-N-acetylmuramate:NADP+ oxidoreductase, EC 1.1.1.158
   NADPH + H+ + UDP-N-acetylglucosamine enolpyruvate → NADP + UDP-MurNAc  (cytosol)

16. rxn07476, EC 2.7.8.-
   Undecaprenylphosphate + UDP-L-Ara4FN ⇌ UDP + Undecaprenyl phosphate alpha-L-Ara4FN  (cytosol)

17. N-acetylmuramate 6-phosphate hydrolase, EC 4.2.1.126
   H2O + MurNAc 6-phosphate → D-Lactate + N-Acetyl-D-glucosamine 6-phosphate  (cytosol)